Pathway: Ubiquitin mediated proteolysis - Neurospora tetrasperma
KEGG pathway nte04120
Organism: Neurospora tetrasperma (Eukaryotes > Fungi > Ascomycetes > Sordariomycetes)
Projected from a reference pathway through KEGG orthologs, so not all of it need apply to this organism.
Class: Genetic Information Processing > Folding, sorting and degradation

Protein ubiquitination plays an important role in eukaryotic cellular processes. It mainly functions as a signal for 26S proteasome dependent protein degradation. The addition of ubiquitin to proteins being degraded is performed by a reaction cascade consisting of three enzymes, named E1 (ubiquitin activating enzyme), E2 (ubiquitin conjugating enzyme), and E3 (ubiquitin ligase). Each E3 has specificity to its substrate, or proteins to be targeted by ubiquitination. Many E3s are discovered in eukaryotes and they are classified into four types: HECT type, U-box type, single RING-finger type, and multi-subunit RING-finger type. Multi-subunit RING-finger E3s are exemplified by cullin-Rbx E3s and APC/C. They consist of a RING-finger-containing subunit (RBX1 or RBX2) that functions to bind E2s, a scaffold-like cullin molecule, adaptor proteins, and a target recognizing subunit that binds substrates.

[Genes]
* NEUTE1DRAFT_69530 (NEUTE1DRAFT69530): polyubiquitin [K08770]
* NEUTE1DRAFT_27436 (NEUTE1DRAFT27436): ubiquitin [K02927]
* NEUTE1DRAFT_117720 (NEUTE1DRAFT117720): hypothetical protein [K02977]
* NEUTE1DRAFT_79528 (NEUTE1DRAFT79528): hypothetical protein [K03178; EC 6.2.1.45]
* NEUTE1DRAFT_122516 (NEUTE1DRAFT122516): hypothetical protein [K10684; EC 6.2.1.45]
* NEUTE1DRAFT_123449 (NEUTE1DRAFT123449): hypothetical protein [K10685; EC 6.2.1.45]
* NEUTE1DRAFT_133618 (NEUTE1DRAFT133618): NEDD8-activating enzyme E1 catalytic subunit [K10686; EC 6.2.1.64]
* NEUTE1DRAFT_59944 (NEUTE1DRAFT59944): mus-8 [K10573; EC 2.3.2.23]
* NEUTE1DRAFT_117858 (NEUTE1DRAFT117858): hypothetical protein [K06689; EC 2.3.2.23]
* [EC:2.3.2.23]
* NEUTE1DRAFT_61335 (NEUTE1DRAFT61335): ubiquitin-conjugating enzyme E2 15 [K10575; EC 2.3.2.23]
* NEUTE1DRAFT_58538 (NEUTE1DRAFT58538): hypothetical protein [K04555; EC 2.3.2.23]
* NEUTE1DRAFT_96207 (NEUTE1DRAFT96207): hypothetical protein [K10576; EC 2.3.2.23]
* NEUTE1DRAFT_56450 (NEUTE1DRAFT56450): hypothetical protein [K10577]
* NEUTE1DRAFT_144164 (NEUTE1DRAFT144164): hypothetical protein [K10578; EC 2.3.2.23]
* NEUTE1DRAFT_124550 (NEUTE1DRAFT124550): hypothetical protein [K04554; EC 2.3.2.23]
* NEUTE1DRAFT_57702 (NEUTE1DRAFT57702): hypothetical protein [K04649; EC 2.3.2.23]
* NEUTE1DRAFT_58553 (NEUTE1DRAFT58553): hypothetical protein [K10579; EC 2.3.2.34]
* NEUTE1DRAFT_132518 (NEUTE1DRAFT132518): ubiquitin-conjugating enzyme E2 13 [K10580; EC 2.3.2.23]
* NEUTE1DRAFT_120006 (NEUTE1DRAFT120006): hypothetical protein [K02207; EC 2.3.2.23]
* NEUTE1DRAFT_90783 (NEUTE1DRAFT90783): hypothetical protein [K10688; EC 2.3.2.23, 2.3.2.25]
* NEUTE1DRAFT_150394 (NEUTE1DRAFT150394): hypothetical protein [K10585; EC 2.3.2.23]
* NEUTE1DRAFT_87209 (NEUTE1DRAFT87209): hypothetical protein [K10589; EC 2.3.2.26]

[Related pathways]
* Proteasome
